A KEGG organism pathway
Organism: Corynebacterium occultum (Prokaryotes > Bacteria > Actinomycetota > Corynebacterium)
Genes are placed on KEGG's reference pathway by orthology. The organism may not use every step.

Interactions and regulation (reference wiring, genes placed by orthology)
  Key: -> activation, -| inhibition, => induced expression, =| repressed expression, --- binding, -+- dissociation, ..> indirect effect, -/- lost interaction, ... state change.
  Orthophosphate is linked to the complex of pstB3 + pstA + pstC + pstS2 (relation type not given)
  Nitrate/Nitrite/Cyanate is linked to the complex of cmpD3 + cmpB2 + cmpC (relation type not given)
  Orthophosphoric monoester is linked to the complex of phnC + phnE + phnD (relation type not given)
  Lipopolysaccharide is linked to the complex of tagH1 + COCCU_01190 [wzm] (relation type not given)
  Teichoic acid is linked to the complex of tagH2 + COCCU_12920 [tagG] (relation type not given)
  Hemine is linked to the complex of macB + COCCU_00165 [hrtB] (relation type not given)
  Fe3+ is linked to the complex of sugC1 + phnV + futA1 (relation type not given)
  Molybdate is linked to the complex of phnT + modA (relation type not given)
  L-Glutamate is linked to the complex of glnQ2 + glnP + glnM + glnH2 (relation type not given)
  Maltose/Maltodextrin is linked to sugC2 (relation type not given)
  Betaine/Choline/L-Proline is linked to gbuC/COCCU_02820 [proX] (relation type not given)
  Betaine/Choline/L-Proline is linked to the complex of opuCA + opuBB/yehY + opuBC (relation type not given)
  Galactose oligosaccharide/Cyclomaltodextrin/Maltodextrin is linked to sugC2 (relation type not given)
  Melibiose/Raffinose/Isomaltotriose is linked to sugC2 (relation type not given)
  Mannitol/D-Sorbitol is linked to sugC2 (relation type not given)
  D-Methionine is linked to the complex of metN2 + metI + metQ (relation type not given)
  Sucrose/Maltose/alpha,alpha-Trehalose is linked to sugC2 (relation type not given)
  Oligopeptide is linked to the complex of gsiA1 + oppC + dppB + oppA (relation type not given)
  alpha,alpha-Trehalose/Maltose is linked to the complex of sugB + sugA + COCCU_03220 [thuE] (relation type not given)
  Cellobiose is linked to sugC2 (relation type not given)
  alpha-1,5-L-Arabinobiose/alpha-1,5-L-Arabinotriose/alpha-1,5-L-Arabinotetraose is linked to sugC2 (relation type not given)
  Chitobiose is linked to sugC2 (relation type not given)
  Coelichelin/Fe-enterobactin is linked to the complex of fepB/yfiY1/yfiY2 + fepD1/fepD2/fepD3 + yusV + fepG1/fepG2/fepG3 (relation type not given)
  D-Glucose/D-Mannose is linked to sugC2 (relation type not given)
  Biotin is linked to the complex of ecfT + bioM + bioY (relation type not given)
  Biotin is linked to the complex of ykoC + bioY (relation type not given)

Genes
  cmpC (COCCU_14225): Bicarbonate transport ATP-binding protein CmpC [K15576]
  cmpB2 (COCCU_14220): Bicarbonate transport system permease protein CmpB [K15577]
  cmpD3 (COCCU_14215): Bicarbonate transport ATP-binding protein CmpD [K15578; EC 7.3.2.4]
  modA (COCCU_05640): Molybdate-binding periplasmic protein precursor [K02020]
  phnT (COCCU_05635): Putative 2-aminoethylphosphonate import ATP-binding protein PhnT [K02017, K02018; EC 7.3.2.5]
  futA1 (COCCU_00480): Iron uptake protein A1 precursor [K02012]
  phnV (COCCU_00475): Putative 2-aminoethylphosphonate transport system permease protein PhnV [K02011]
  sugC1 (COCCU_00470): Trehalose import ATP-binding protein SugC [K02010; EC 7.2.2.7]
  COCCU_02820: glycine betaine transporter periplasmic subunit [K02002]
  gbuC (COCCU_14110): Glycine betaine/carnitine transport binding protein GbuC precursor [K02002]
  opuBC (COCCU_11570): Choline-binding protein precursor [K05845]
  opuBB (COCCU_11575): Choline transport system permease protein OpuBB [K05846]
  yehY (COCCU_11580): Putative osmoprotectant uptake system permease protein YehY [K05846]
  opuCA (COCCU_11585): Carnitine transport ATP-binding protein OpuCA [K05847; EC 7.6.2.9]
  sugC2 (COCCU_03235): Trehalose import ATP-binding protein SugC [K10112; EC 7.5.2.-]
  COCCU_03220: putative ABC transporter-binding protein precursor [K10236]
  sugA (COCCU_03195): Trehalose transport system permease protein SugA [K10237]
  sugB (COCCU_03190): Trehalose transport system permease protein SugB [K10238]
  pstS2 (COCCU_11510): Phosphate-binding protein PstS 2 precursor [K02040]
  pstC (COCCU_11505): Phosphate transport system permease protein PstC [K02037]
  pstA (COCCU_11500): Phosphate transport system permease protein PstA [K02038]
  pstB3 (COCCU_11495): Phosphate import ATP-binding protein PstB 3 [K02036; EC 7.3.2.1]
  phnD (COCCU_10195): Phosphate-import protein PhnD precursor [K02044]
  phnE (COCCU_10185): Phosphate-import permease protein PhnE [K02042]
  phnC (COCCU_10190): Phosphate-import ATP-binding protein PhnC [K02041; EC 7.3.2.2]
  glnH2 (COCCU_08525): ABC transporter glutamine-binding protein GlnH precursor [K10005]
  glnM (COCCU_08530): putative glutamine ABC transporter permease protein GlnM [K10006]
  glnP (COCCU_08535): putative glutamine ABC transporter permease protein GlnP [K10007]
  glnQ2 (COCCU_08520): Glutamine transport ATP-binding protein GlnQ [K10008; EC 7.4.2.1]
  metQ (COCCU_02805): D-methionine-binding lipoprotein MetQ precursor [K02073]
  metI (COCCU_02795): D-methionine transport system permease protein MetI [K02072]
  metN2 (COCCU_02800): Methionine import ATP-binding protein MetN 2 [K02071]
  oppA (COCCU_05165): Oligopeptide-binding protein OppA precursor [K15580]
  dppB (COCCU_05170): Dipeptide transport system permease protein DppB [K15581]
  oppC (COCCU_05175): Oligopeptide transport system permease protein OppC [K15582]
  gsiA1 (COCCU_05180): Glutathione import ATP-binding protein GsiA [K10823, K15583]
  fepB (COCCU_11040): Ferrienterobactin-binding periplasmic protein precursor [K23185]
  yfiY1 (COCCU_02885): putative siderophore-binding lipoprotein YfiY precursor [K25286]
  yfiY2 (COCCU_12035): putative siderophore-binding lipoprotein YfiY precursor [K25286]
  fepD1 (COCCU_02880): Ferric enterobactin transport system permease protein FepD [K23186]
  fepD2 (COCCU_11035): Ferric enterobactin transport system permease protein FepD [K23186]
  fepD3 (COCCU_12020): Ferric enterobactin transport system permease protein FepD [K23186]
  fepG1 (COCCU_02875): Ferric enterobactin transport system permease protein FepG [K23187]
  fepG2 (COCCU_11030): Ferric enterobactin transport system permease protein FepG [K23187]
  fepG3 (COCCU_12015): Ferric enterobactin transport system permease protein FepG [K23187]
  yusV (COCCU_11025): putative siderophore transport system ATP-binding protein YusV [K23188; EC 7.2.2.17, 7.2.2.-]
  bioY (COCCU_08555): Biotin transporter BioY [K03523]
  ecfT (COCCU_08565): Energy-coupling factor transporter transmembrane protein EcfT [K16783]
  bioM (COCCU_08560): Biotin transport ATP-binding protein BioM [K16784; EC 7.6.2.-]
  ykoC (COCCU_05150): Putative HMP/thiamine permease protein YkoC [K16785]
  COCCU_01190: ABC-2 type transporter [K09690]
  tagH1 (COCCU_01185): Teichoic acids export ATP-binding protein TagH [K09691; EC 7.5.2.14]
  COCCU_12920: ABC-2 type transporter [K09692]
  tagH2 (COCCU_12915): Teichoic acids export ATP-binding protein TagH [K09693; EC 7.5.2.4]
  COCCU_00165: FtsX-like permease family protein [K09813]
  macB (COCCU_00160): Macrolide export ATP-binding/permease protein MacB [K09814; EC 7.6.2.-]
  ftsX (COCCU_03615): Cell division protein FtsX [K09811]
  ftsE (COCCU_03610): Cell division ATP-binding protein FtsE [K09812]
  yheS1 (COCCU_06815): putative ABC transporter ATP-binding protein YheS [K18230]
  COCCU_09325: putative ABC transporter ATP-binding protein [K18230]

This pathway is ABC transporters - Corynebacterium occultum.
KEGG pathway cok02010
Class: Environmental Information Processing > Membrane transport
